7,8-dihydroneopterin triphosphate biosynthesis in Xenorhabdus bovienii str. kraussei Quebec

Class: Cofactor biosynthesis. Proteins placed by automatic annotation (unreviewed entries).

Sub-pathway: 7,8-dihydroneopterin triphosphate from GTP
Step 1 of 1: GTP cyclohydrolase I (EC 3.5.4.16). Genes: folE (XBKQ1_2230016, A0A077PIZ9)
  GTP + H2O = 7,8-dihydroneopterin 3'-triphosphate + formate + H(+) [RHEA:17473]
